One subsystem of EMBL GEMs Desulfuromonas thiophila DSM 8987, a genome-scale metabolic model of Desulfuromonas thiophila DSM 8987: 6 reactions and 3 genes.
The model file names no subsystems; reactions are grouped by the subsystem or pathway that their identifiers have in BiGG, VMH, KEGG or MetaCyc, so a group may be only a fragment of its pathway.

1. Glycolaldehyde dehydrogenase, EC 1.2.1.21
   Glycolaldehyde + H2O + NAD+ => Glycolate + 2 H+ + NADH  (cytosol)

2. Methylenetetrahydrofolate dehydrogenase (NADP), EC 1.5.1.5
   5,10-Methylenetetrahydrofolate + NADP+ <=> 5,10-Methenyltetrahydrofolate + NADPH  (cytosol)
   Genes: WP_092077900.1

3. Methenyltetrahydrofolate cyclohydrolase, EC 3.5.4.9
   H2O + 5,10-Methenyltetrahydrofolate <=> 10-Formyltetrahydrofolate + H+  (cytosol)
   Genes: WP_092077900.1

4. 5,10-methylenetetrahydrofolate reductase (NADH), EC 1.5.1.20
   2 H+ + 5,10-Methylenetetrahydrofolate + NADH => 5-Methyltetrahydrofolate + NAD+  (cytosol)
   Genes: WP_092079794.1

5. 5,10-methylenetetrahydrofolate reductase (NADH), EC 1.5.1.20
   H+ + 5,10-Methylenetetrahydrofolate + NADH => 5-Methyltetrahydrofolate + NAD+  (cytosol)
   Genes: WP_092079794.1

6. 5 10 methylenetetrahydrofolatereductase  NADPH, EC 1.5.1.20
   2 H+ + 5,10-Methylenetetrahydrofolate + NADPH => 5-Methyltetrahydrofolate + NADP+  (cytosol)
   Genes: WP_092076863.1 or WP_092079794.1

Genes: WP_092077900.1, WP_092079794.1, WP_092076863.1

Subsystem: Folate Metabolism